Pathway: Tyrosine metabolism - Weeksella virosa
KEGG pathway wvi00350
Organism: Weeksella virosa (Prokaryotes > Bacteria > Bacteroidota > Weeksella)
Projected from a reference pathway through KEGG orthologs, so not all of it need apply to this organism.
Class: Metabolism > Amino acid metabolism

## Tyrosine degradation, tyrosine => homogentisate (module M00044, partly present)
Step 1: L-Tyrosine <=> 3-(4-Hydroxyphenyl)pyruvate. L-Tyrosine + 2-Oxoglutarate <=> 3-(4-Hydroxyphenyl)pyruvate + L-Glutamate (R00734, EC 2.6.1.1). Catalysed by aspartate aminotransferase: Weevi_1216, Weevi_1692.
Step 2: 3-(4-Hydroxyphenyl)pyruvate => Homogentisate. 3-(4-Hydroxyphenyl)pyruvate + Oxygen <=> Homogentisate + CO2 (R02521, EC 1.13.11.27). Catalysed by 4-hydroxyphenylpyruvate dioxygenase: Weevi_0209.
Step 3: Homogentisate => 4-Maleylacetoacetate. Homogentisate + Oxygen <=> 4-Maleylacetoacetate (R02519, EC 1.13.11.5). Catalysed by homogentisate 1,2-dioxygenase: Weevi_0210.
Step 4: 4-Maleylacetoacetate => 4-Fumarylacetoacetate. Reaction R03181. No gene is listed for this step.
Step 5: 4-Fumarylacetoacetate => Acetoacetate + Fumarate. Acetoacetate + Fumarate <=> 4-Fumarylacetoacetate + H2O (R01364, EC 3.7.1.2). Catalysed by fumarylacetoacetase: Weevi_0208.

## Further reactions
  L-Tyrosine <=> Phenol. L-Tyrosine + H2O <=> Phenol + Pyruvate + Ammonia (R00728, EC 4.1.99.2). Catalysed by tyrosine phenol-lyase: Weevi_1094.
  Succinate semialdehyde => Succinate. Succinate semialdehyde + NAD+ + H2O <=> Succinate + NADH + H+ (R00713, EC 1.2.1.16). Catalysed by succinate-semialdehyde dehydrogenase / glutarate-semialdehyde dehydrogenase: Weevi_0451.
  Succinate semialdehyde => Succinate. Succinate semialdehyde + NADP+ + H2O <=> Succinate + NADPH + H+ (R00714, EC 1.2.1.16, 1.2.1.79). Catalysed by succinate-semialdehyde dehydrogenase / glutarate-semialdehyde dehydrogenase: Weevi_0451.
